EIF5A hypusination in Pomatorhinus ruficollis

Class: Protein modification. Proteins placed by automatic annotation (unreviewed entries).

Member: deoxyhypusine monooxygenase (EC 1.14.99.29). Genes: Dohh (PORRUF_R09669, A0A7L4JA83)
  [eIF5A protein]-deoxyhypusine + AH2 + O2 = [eIF5A protein]-hypusine + A + H2O [RHEA:14101]
